Organism: Candidatus Nitrosotalea okcheonensis. Proteins placed by automatic annotation (unreviewed entries).

Sub-pathway: isocitrate from oxaloacetate
Step 1 of 2: citrate synthase (unknown stereospecificity) (EC 2.3.3.16); citrate (Si)-synthase (EC 2.3.3.1). Genes: gltA (NCS_10751, A0A2H1FDV3)
  oxaloacetate + acetyl-CoA + H2O = citrate + CoA + H(+) [RHEA:16845]

Not placed at a step:
Other members. Genes: sucD (NCS_10798, A0A2H1FE20)

Pathway: tricarboxylic acid cycle (carbohydrate metabolism) in Candidatus Nitrosotalea okcheonensis.
